hydroxyjasmonate sulfate biosynthesis

Organism: Dioscorea rotundata
Source: DrotundataCyc enzyme list, placed on PMN pathways by enzyme name (computationally predicted pathway/genome database)

Steps:
1. a jasmonate + dioxygen + NADPH + H+ => tuberonic acid + NADP+ + H2O (EC 1.14.13.dl; RXN-10450)
   no enzyme is linked to this step in the database
2. tuberonic acid + 3'-phosphoadenylyl-sulfate => adenosine 3',5'-bisphosphate + a 12-hydroxyjasmonate sulfate + H+ (EC 2.8.2; RXN-10451)
   enzyme: 12-hydroxyjasmonate sulfotransferase, encoded by DRNTG_34966, DRNTG_14227, DRNTG_14228, DRNTG_18167, DRNTG_04489, DRNTG_31401

Genes (6): DRNTG_34966, DRNTG_14227, DRNTG_14228, DRNTG_18167, DRNTG_04489, DRNTG_31401

Identifier: PWY-6235
Synonyms: OHJA sulfate biosynthesis; hydroxyjasmonic acid sulfate biosynthesis
Pathway class: Jasmonate Biosynthesis
Linked pathways: a jasmonate -> jasmonic acid biosynthesis; (-)-jasmonate -> jasmonic acid biosynthesis
Evidence in the reference record: experimental
References: PMID 12637544

Summary (from the reference record of this pathway):
Jasmonates are an important class of compounds, related to jasmonic acid, found in many, if not all, plant species. These compounds may participate in a number of biological processes including resistance to herbivores and some pathogens, senescence, reproductive development, and protection against ozone (reviewed in [PMID 19025383, 16807821, 17513307]). Many different jasmonate precursors and jasmonate derivatives, including trans-12-hydroxyjasmonate (12-OHJA) and a 12-hydroxyjasmonate sulfate (12-OHJA sulfate) have been identified throughout the plant kingdom [PMID 17995915]. No biological activity has been attributed to the sulfated 12-OHJA derivative. Unlike the active compound, methyl JA, a 12-hydroxyjasmonate sulfate does not inhibit germination or root elongation in tomato seedlings [PMID 17995915]. Moreover, this is not likely to be a hydrolyzable storage form of hydroxyjasmonate because the Arabidopsis genome is not predicted to encode sulfatases [PMID 12637544]. The biological relevance of 12-OHJA is more ambiguous. trans-12-hydroxyjasmonate behaves the same as a 12-hydroxyjasmonate sulfate in root growth and germination assays in tomato, suggesting that it is also biologically inactive in that species [PMID 17995915]. However, 12-OHJA can induce tuber formation in potatoes. 12-OHJA also prompts distinct sets of transcriptional changes when compared to other jasmonates in tomato [PMID 17995915]. Neither of these compounds has been functionally characterized in Arabidopsis thaliana. Two enzymes are required for this biological pathway. To date, no hydroxylase capable of catalyzing the formation of trans-12-hydroxyjasmonate or an 11-hydroxyjasmonate have been identified. But, in vitro analyses have led to the indentification of an enzyme, sulfotransferase, capable of acting on both these substrates [PMID 12637544]. As seen with other aspects of the JA biosynthetic pathway, there may be multiple levels of regulation controlling the synthesis of these compounds. For example, transcript levels of the ST2A enzyme are up-regulated by its substrate, trans-12-hydroxyjasmonate indicating a possible feed-forward loop to tightly regulate the level of free 12-OHJA in Arabidopsis thaliana [PMID 12637544].
